Organism: Novipirellula artificiosorum. Proteins placed by automatic annotation (unreviewed entries).

Sub-pathway: L-methionine from S-methyl-5-thio-alpha-D-ribose 1-phosphate
Step 1 of 6: S-methyl-5-thioribose-1-phosphate isomerase (EC 5.3.1.23). Genes: mtnA (Poly41_11450, A0A5C6E2W9)
  5-(methylsulfanyl)-alpha-D-ribose 1-phosphate = 5-(methylsulfanyl)-D-ribulose 1-phosphate [RHEA:19989]

Pathway: L-methionine biosynthesis via salvage pathway (amino-acid biosynthesis) in Novipirellula artificiosorum.
